A KEGG organism pathway
Organism: Chlamydia psittaci 6BC (Prokaryotes > Bacteria > Chlamydiota > Chlamydia)
Derived from the reference map by orthology, which does not show that the pathway is active here.

Reactions
D-Mannose 6-phosphate <=> D-Mannose 1-phosphate (R01818, EC 5.4.2.8). Catalysed by phosphomannomutase: G5O_0375.
D-Fructose 6-phosphate => D-Fructose 1,6-bisphosphate. ATP + D-Fructose 6-phosphate <=> ADP + D-Fructose 1,6-bisphosphate (R00756, EC 2.7.1.11). Catalysed by 6-phosphofructokinase 1: pfpB (G5O_0640).
D-Fructose 6-phosphate <=> D-Fructose 1,6-bisphosphate. Diphosphate + D-Fructose 6-phosphate <=> Orthophosphate + D-Fructose 1,6-bisphosphate (R00764, EC 2.7.1.90). Catalysed by diphosphate-dependent phosphofructokinase: G5O_0642.
D-Fructose 1,6-bisphosphate <=> D-Glyceraldehyde 3-phosphate. D-Fructose 1,6-bisphosphate <=> Glycerone phosphate + D-Glyceraldehyde 3-phosphate (R01068, EC 4.1.2.13). Catalysed by fructose-bisphosphate aldolase, class I: G5O_0535.
D-Glyceraldehyde 3-phosphate <=> Glycerone phosphate (R01015, EC 5.3.1.1). Catalysed by triosephosphate isomerase (TIM): tpiA (G5O_0345).
D-Fructose 1-phosphate <=> Glycerone phosphate + D-Glyceraldehyde (R02568, EC 4.1.2.13). Catalysed by fructose-bisphosphate aldolase, class I: G5O_0535.

The pathway described above: Fructose and mannose metabolism - Chlamydia psittaci 6BC
KEGG pathway chb00051
Class: Metabolism > Carbohydrate metabolism
